# Protein processing in endoplasmic reticulum - Borrelia coriaceae
KEGG pathway bcoi04141
Organism: Borrelia coriaceae (Prokaryotes > Bacteria > Spirochaetota > Borrelia)
Projected from a reference pathway through KEGG orthologs, so not all of it need apply to this organism.
Only part of this genome's gene assignments is listed here.
Class: Genetic Information Processing > Folding, sorting and degradation

The endoplasmic reticulum (ER) is a subcellular organelle where proteins are folded with the help of lumenal chaperones. Newly synthesized peptides enter the ER via the sec61 pore and are glycosylated. Correctly folded proteins are packaged into transport vesicles that shuttle them to the Golgi complex. Misfolded proteins are retained within the ER lumen in complex with molecular chaperones. Proteins that are terminally misfolded bind to BiP and are directed toward degradation through the proteasome in a process called ER-associated degradation (ERAD). Accumulation of misfolded proteins in the ER causes ER stress and activates a signaling pathway called the unfolded protein response (UPR). In certain severe situations, however, the protective mechanisms activated by the UPR are not sufficient to restore normal ER function and cells die by apoptosis.

## Genes
  htpG (bcCo53_000559): molecular chaperone HtpG [K04079]
